Methylamine degradation in Derxia gummosa DSM 723

Class: One-carbon metabolism. Proteins placed by automatic annotation (unreviewed entries).

Other members. Genes: mauD (A0A8B6X5K1), A0A8B6X7F5, A0A8B6X8Q0
